UDP-N-acetyl-alpha-D-glucosamine biosynthesis in Micromonospora coxensis

Class: Nucleotide-sugar biosynthesis. Proteins placed by automatic annotation (unreviewed entries).

Sub-pathway: UDP-N-acetyl-alpha-D-glucosamine from N-acetyl-alpha-D-glucosamine 1-phosphate
Step 1 of 1: UDP-N-acetylglucosamine diphosphorylase (EC 2.7.7.23); glucosamine-1-phosphate N-acetyltransferase (EC 2.3.1.157). Genes: glmU (GA0070614_3949, A0A1C5J496)
  N-acetyl-alpha-D-glucosamine 1-phosphate + UTP + H(+) = UDP-N-acetyl-alpha-D-glucosamine + diphosphate [RHEA:13509]
  alpha-D-glucosamine 1-phosphate + acetyl-CoA = N-acetyl-alpha-D-glucosamine 1-phosphate + CoA + H(+) [RHEA:13725]
